UDP-alpha-D-glucuronate biosynthesis in Halocynthiibacter styelae

Class: Nucleotide-sugar biosynthesis. Proteins placed by automatic annotation (unreviewed entries).

Sub-pathway: UDP-alpha-D-glucuronate from UDP-alpha-D-glucose
Step 1 of 1: UDP-glucose 6-dehydrogenase (EC 1.1.1.22). Genes: H1D41_12810 (A0A8J7IP67), H1D41_15105 (A0A8J7IPX4)
  UDP-alpha-D-glucose + 2 NAD(+) + H2O = UDP-alpha-D-glucuronate + 2 NADH + 3 H(+) [RHEA:23596]
